Clusters of the STRING functional association network
Organism: Puccinia graminis f. sp. tritici CRL 75-36-700-3

Wybutosine metabolic process, and tRNA N1-guanine methylation: PGTG_07536, PGTG_08343, PGTG_09911, PGTG_17062, PGTG_17451, PGTG_18064, PGTG_18594
Mixed, incl. O-methyltransferase domain, and Lysine methyltransferase: PGTG_00520, PGTG_00467, PGTG_01744, PGTG_00957, PGTG_01097, PGTG_07528, PGTG_08530, PGTG_09363, PGTG_10556, PGTG_12229, PGTG_13193, PGTG_12674, PGTG_12504, PGTG_14942, PGTG_15055, PGTG_15358, PGTG_16523, PGTG_16642, EFM4, PGTG_18457, PGTG_19653
O-methyltransferase domain, and Methyltransferase domain: PGTG_00520, PGTG_00467, PGTG_00957, PGTG_01097, PGTG_09363, PGTG_13193, PGTG_14942, PGTG_15055, PGTG_16523, PGTG_16642, PGTG_19653
O-methyltransferase domain, and Methyltransferase domain: PGTG_00957, PGTG_13193, PGTG_14942, PGTG_16642, PGTG_19653
Lysine methyltransferase, and Methyltransferase domain: PGTG_07528, PGTG_08530, PGTG_10556, PGTG_12229, PGTG_12674, EFM4, PGTG_18457
Mixed, incl. Chromosome, and Histone methylation: PGTG_00317, PGTG_00192, PGTG_00392, PGTG_00393, PGTG_00542, PGTG_01862, PGTG_00890, PGTG_00895, PGTG_01227, PGTG_01301, PGTG_01303, PGTG_01307, PGTG_02613, PGTG_02618, PGTG_02774, PGTG_02217, PGTG_03754, PGTG_03790, PGTG_03895, PGTG_04226, PGTG_04455, PGTG_04459, PGTG_06100, PGTG_05896, PGTG_06425, PGTG_06426, PGTG_06938, PGTG_07086, PGTG_08008, PGTG_08915, PGTG_09875, PGTG_09508, PGTG_11253, PGTG_11256, PGTG_11296, PGTG_11347, PGTG_11925, PGTG_10973, PGTG_12242, PGTG_14625, PGTG_14428, PGTG_14055, PGTG_15001, PGTG_15451, PGTG_15285, PGTG_15759, PGTG_15760, PGTG_16512, PGTG_16084, PGTG_16563, PGTG_17237, PGTG_18068, PGTG_19010, PGTG_20001, PGTG_20033, PGTG_20780, PGTG_21425, PGTG_22488, PGTG_22540
Mixed, incl. Chromosome, and Histone methyltransferase complex: PGTG_00317, PGTG_00192, PGTG_00392, PGTG_00393, PGTG_00542, PGTG_01862, PGTG_01227, PGTG_01301, PGTG_01303, PGTG_01307, PGTG_02613, PGTG_02774, PGTG_02217, PGTG_03754, PGTG_03790, PGTG_03895, PGTG_04226, PGTG_04455, PGTG_04459, PGTG_06100, PGTG_05896, PGTG_06425, PGTG_06426, PGTG_06938, PGTG_07086, PGTG_08008, PGTG_08915, PGTG_09508, PGTG_11253, PGTG_11296, PGTG_11347, PGTG_11925, PGTG_10973, PGTG_12242, PGTG_14625, PGTG_14428, PGTG_14055, PGTG_15001, PGTG_15451, PGTG_15285, PGTG_15759, PGTG_15760, PGTG_16512, PGTG_16084, PGTG_17237, PGTG_19010, PGTG_20001, PGTG_20033, PGTG_20780, PGTG_21425, PGTG_22488, PGTG_22540
Mixed, incl. Structural constituent of chromatin, and Regulation of PTEN gene transcription: PGTG_00317, PGTG_00392, PGTG_00393, PGTG_00542, PGTG_01862, PGTG_01227, PGTG_01301, PGTG_01307, PGTG_02613, PGTG_02774, PGTG_02217, PGTG_03754, PGTG_03790, PGTG_06100, PGTG_05896, PGTG_06425, PGTG_06426, PGTG_06938, PGTG_07086, PGTG_08008, PGTG_08915, PGTG_11296, PGTG_10973, PGTG_14625, PGTG_14428, PGTG_15001, PGTG_15451, PGTG_15285, PGTG_15759, PGTG_15760, PGTG_16512, PGTG_16084, PGTG_20033, PGTG_21425, PGTG_22488, PGTG_22540
Mixed, incl. Structural constituent of chromatin, and Histone H3-methyl-lysine-4 demethylase activity: PGTG_00317, PGTG_00392, PGTG_00393, PGTG_00542, PGTG_01227, PGTG_01301, PGTG_01307, PGTG_02613, PGTG_02774, PGTG_02217, PGTG_03754, PGTG_03790, PGTG_06100, PGTG_06938, PGTG_07086, PGTG_08008, PGTG_08915, PGTG_11296, PGTG_10973, PGTG_14625, PGTG_14428, PGTG_15001, PGTG_15451, PGTG_15759, PGTG_15760, PGTG_16512, PGTG_16084, PGTG_20033, PGTG_22488
Nucleosome core, and Histone H3-methyl-lysine-4 demethylase activity: PGTG_00393, PGTG_01301, PGTG_02613, PGTG_02217, PGTG_03754, PGTG_03790, PGTG_06100, PGTG_07086, PGTG_08008, PGTG_08915, PGTG_11296, PGTG_10973, PGTG_14625, PGTG_14428, PGTG_15759, PGTG_15760, PGTG_16084, PGTG_20033, PGTG_22488
Nucleosome core, and ISWI-type complex: PGTG_01301, PGTG_03754, PGTG_06100, PGTG_07086, PGTG_11296, PGTG_10973, PGTG_16084, PGTG_20033
Regulation of PTEN gene transcription, and Histone H3-tri/di/monomethyl-lysine-4 demethylase activity: PGTG_02217, PGTG_03790, PGTG_08008, PGTG_15759, PGTG_15760
Mixed, incl. Histone H3-K56 acetylation, and Histone H3/CENP-A: PGTG_00317, PGTG_00392, PGTG_00542, PGTG_01227, PGTG_01307, PGTG_02774, PGTG_06938, PGTG_15001, PGTG_15451, PGTG_16512
Histone-binding protein RBBP4, N-terminal, and Nucleosome core: PGTG_00317, PGTG_00392, PGTG_01227, PGTG_02774, PGTG_06938
Pre-SET motif, and Chromo/chromo shadow domain: PGTG_01862, PGTG_05896, PGTG_06425, PGTG_06426, PGTG_21425, PGTG_22540
Mixed, incl. Set1C/COMPASS complex, and RTA-like protein: PGTG_00192, PGTG_01303, PGTG_03895, PGTG_04455, PGTG_04459, PGTG_09508, PGTG_11253, PGTG_11347, PGTG_11925, PGTG_12242, PGTG_14055, PGTG_17237, PGTG_19010, PGTG_20001, PGTG_20780
Set1C/COMPASS complex, and Transcription repressor complex: PGTG_00192, PGTG_01303, PGTG_03895, PGTG_04455, PGTG_04459, PGTG_11925, PGTG_14055, PGTG_19010, PGTG_20001, PGTG_20780
Set1C/COMPASS complex: PGTG_00192, PGTG_04455, PGTG_11925, PGTG_20001, PGTG_20780
Histone H3-K36 methylation, and Histone H3-K79 methylation: PGTG_00890, PGTG_02618, PGTG_09875, PGTG_16563, PGTG_18068
Histone deacetylase complex, and H4 histone acetyltransferase complex: PGTG_00043, PGTG_00153, PGTG_00487, PGTG_01645, PGTG_01030, PGTG_02339, PGTG_03168, PGTG_03931, PGTG_04200, PGTG_05467, PGTG_05185, PGTG_06374, PGTG_06484, PGTG_07306, PGTG_07167, PGTG_07538, PGTG_08402, PGTG_09840, PGTG_10919, PGTG_11257, PGTG_12069, PGTG_12218, PGTG_12372, PGTG_12474, PGTG_13078, PGTG_13431, PGTG_14755, PGTG_15021, PGTG_15512, PGTG_15360, PGTG_15775, PGTG_16203, PGTG_16224, PGTG_16527, PGTG_17221, PGTG_17847, PGTG_17402, PGTG_18913, PGTG_19277, PGTG_19477, PGTG_19870, PGTG_20786, PGTG_21572, PGTG_22440, PGTG_22441, PGTG_22694
H4 histone acetyltransferase complex, and Regulation of TP53 Activity through Acetylation: PGTG_00153, PGTG_03931, PGTG_04200, PGTG_05467, PGTG_07306, PGTG_07538, PGTG_09840, PGTG_10919, PGTG_11257, PGTG_12069, PGTG_12218, PGTG_12474, PGTG_13431, PGTG_14755, PGTG_16527, PGTG_17221, PGTG_17847, PGTG_17402, PGTG_18913, PGTG_19477, PGTG_20786, PGTG_22440, PGTG_22441, PGTG_22694
H4 histone acetyltransferase complex: PGTG_00153, PGTG_03931, PGTG_05467, PGTG_07538, PGTG_09840, PGTG_10919, PGTG_12069, PGTG_12218, PGTG_13431, PGTG_14755, PGTG_16527, PGTG_17221, PGTG_17847, PGTG_18913, PGTG_19477, PGTG_22440, PGTG_22441
H4 histone acetyltransferase complex: PGTG_00153, PGTG_03931, PGTG_05467, PGTG_07538, PGTG_10919, PGTG_12069, PGTG_12218, PGTG_13431, PGTG_14755, PGTG_16527, PGTG_17221, PGTG_18913
H4 histone acetyltransferase complex: PGTG_05467, PGTG_10919, PGTG_13431, PGTG_14755, PGTG_17221
H3 histone acetyltransferase complex, and Piccolo NuA4 histone acetyltransferase complex: PGTG_07306, PGTG_11257, PGTG_12474, PGTG_20786, PGTG_22694
Histone deacetylation, and Histone deacetylase domain: PGTG_00487, PGTG_01645, PGTG_02339, PGTG_03168, PGTG_05185, PGTG_06374, PGTG_06484, PGTG_07167, PGTG_08402, PGTG_12372, PGTG_15021, PGTG_15360, PGTG_15775, PGTG_16203, PGTG_16224, PGTG_19277, PGTG_21572
Histone deacetylation: PGTG_01645, PGTG_02339, PGTG_03168, PGTG_06484, PGTG_08402, PGTG_12372, PGTG_15360, PGTG_16203, PGTG_16224, PGTG_21572
Sin3, C-terminal, and Rpd3S/Clr6-CII complex: PGTG_02339, PGTG_03168, PGTG_16203, PGTG_16224, PGTG_21572
Mixed, incl. Set3 complex, and Histone deacetylase domain: PGTG_00487, PGTG_05185, PGTG_06374, PGTG_07167, PGTG_15021, PGTG_15775, PGTG_19277
Mixed, incl. SNF2, N-terminal, and Ino80 complex: PGTG_00096, PGTG_00680, PGTG_00718, PGTG_00303, PGTG_00304, PGTG_01561, PGTG_01902, PGTG_01351, PGTG_03554, PGTG_03771, PGTG_05529, PGTG_05988, PGTG_06036, PGTG_05866, PGTG_05883, PGTG_06655, PGTG_06488, PGTG_07362, PGTG_07925, PGTG_07740, PGTG_08233, PGTG_07645, PGTG_08478, PGTG_08656, PGTG_10458, PGTG_10459, PGTG_10611, PGTG_10028, PGTG_10043, PGTG_11556, PGTG_11575, PGTG_11636, PGTG_11668, PGTG_12110, PGTG_14399, PGTG_14859, PGTG_14176, PGTG_15303, PGTG_15718, PGTG_16196, PGTG_16610, PGTG_16657, PGTG_16387, PGTG_19473, PGTG_18927, PGTG_19949, PGTG_20295, PGTG_20335, PGTG_20450, PGTG_20963, PGTG_21129, PGTG_21257, PGTG_21307, PGTG_21430, PGTG_21841, PGTG_21866, PGTG_22294, PGTG_22401, PGTG_22722
SNF2, N-terminal, and Ino80 complex: PGTG_00680, PGTG_00718, PGTG_00303, PGTG_00304, PGTG_01561, PGTG_01902, PGTG_01351, PGTG_03554, PGTG_03771, PGTG_05529, PGTG_05988, PGTG_06036, PGTG_06655, PGTG_06488, PGTG_07362, PGTG_07925, PGTG_07740, PGTG_08233, PGTG_07645, PGTG_08478, PGTG_08656, PGTG_10458, PGTG_10459, PGTG_10611, PGTG_10028, PGTG_10043, PGTG_11556, PGTG_11575, PGTG_11636, PGTG_11668, PGTG_12110, PGTG_14399, PGTG_14859, PGTG_14176, PGTG_15303, PGTG_15718, PGTG_16196, PGTG_16610, PGTG_16657, PGTG_16387, PGTG_19473, PGTG_18927, PGTG_19949, PGTG_20295, PGTG_20335, PGTG_20450, PGTG_20963, PGTG_21129, PGTG_21307, PGTG_21430, PGTG_21841, PGTG_21866, PGTG_22401, PGTG_22722
SNF2, N-terminal, and Ino80 complex: PGTG_00680, PGTG_00718, PGTG_00303, PGTG_00304, PGTG_01561, PGTG_01902, PGTG_01351, PGTG_03554, PGTG_03771, PGTG_05529, PGTG_05988, PGTG_06036, PGTG_06655, PGTG_06488, PGTG_07362, PGTG_07925, PGTG_07740, PGTG_07645, PGTG_08478, PGTG_08656, PGTG_10459, PGTG_10611, PGTG_10028, PGTG_10043, PGTG_11556, PGTG_11575, PGTG_11636, PGTG_11668, PGTG_12110, PGTG_14859, PGTG_14176, PGTG_15303, PGTG_15718, PGTG_16196, PGTG_16610, PGTG_16657, PGTG_16387, PGTG_19473, PGTG_18927, PGTG_19949, PGTG_20335, PGTG_20450, PGTG_20963, PGTG_21129, PGTG_21430, PGTG_21841, PGTG_21866, PGTG_22401, PGTG_22722
SNF2, N-terminal, and Ino80 complex: PGTG_00680, PGTG_00718, PGTG_00303, PGTG_00304, PGTG_01561, PGTG_01902, PGTG_03554, PGTG_03771, PGTG_05529, PGTG_05988, PGTG_06036, PGTG_06655, PGTG_06488, PGTG_07362, PGTG_07925, PGTG_07740, PGTG_08478, PGTG_08656, PGTG_10459, PGTG_10611, PGTG_10028, PGTG_10043, PGTG_11556, PGTG_11575, PGTG_11668, PGTG_12110, PGTG_14859, PGTG_14176, PGTG_15303, PGTG_16196, PGTG_16610, PGTG_16657, PGTG_16387, PGTG_19473, PGTG_18927, PGTG_20335, PGTG_20450, PGTG_20963, PGTG_21129, PGTG_21430, PGTG_21841, PGTG_21866, PGTG_22401, PGTG_22722
SNF2, N-terminal, and Ino80 complex: PGTG_00680, PGTG_00718, PGTG_00303, PGTG_00304, PGTG_01561, PGTG_01902, PGTG_03554, PGTG_03771, PGTG_05529, PGTG_06488, PGTG_07362, PGTG_07925, PGTG_07740, PGTG_08478, PGTG_08656, PGTG_10459, PGTG_10611, PGTG_10028, PGTG_10043, PGTG_11556, PGTG_11575, PGTG_11668, PGTG_12110, PGTG_14859, PGTG_14176, PGTG_15303, PGTG_16196, PGTG_16610, PGTG_16657, PGTG_16387, PGTG_19473, PGTG_20450, PGTG_20963, PGTG_21129, PGTG_21430, PGTG_21841, PGTG_21866, PGTG_22401, PGTG_22722
Mixed, incl. Ino80 complex, and DNA binding, bending: PGTG_00680, PGTG_00718, PGTG_01561, PGTG_01902, PGTG_03554, PGTG_03771, PGTG_07362, PGTG_07925, PGTG_08478, PGTG_10611, PGTG_10028, PGTG_10043, PGTG_11556, PGTG_11668, PGTG_12110, PGTG_14859, PGTG_14176, PGTG_15303, PGTG_20963, PGTG_21129, PGTG_21430
Ino80 complex, and DNA binding, bending: PGTG_00680, PGTG_01561, PGTG_01902, PGTG_03554, PGTG_03771, PGTG_07362, PGTG_07925, PGTG_08478, PGTG_10028, PGTG_10043, PGTG_11668, PGTG_12110, PGTG_14859, PGTG_14176, PGTG_15303, PGTG_21430
Ino80 complex, and DNA binding, bending: PGTG_00680, PGTG_01902, PGTG_03554, PGTG_07362, PGTG_07925, PGTG_08478, PGTG_10028, PGTG_10043, PGTG_11668, PGTG_14859, PGTG_15303
Ino80 complex: PGTG_00680, PGTG_01902, PGTG_08478, PGTG_11668, PGTG_14859, PGTG_15303
SNF2, N-terminal, and WSTF, HB1, Itc1p, MBD9 motif 1: PGTG_00304, PGTG_05529, PGTG_06488, PGTG_08656, PGTG_10459, PGTG_16196, PGTG_16610, PGTG_16657, PGTG_16387, PGTG_20450, PGTG_21866, PGTG_22401, PGTG_22722
E3 ubiquitin ligases ubiquitinate target proteins: PGTG_00304, PGTG_05529, PGTG_06488, PGTG_10459, PGTG_16196, PGTG_16610, PGTG_22401
